Aminobenzoate degradation - Exiguobacterium alkaliphilum
KEGG pathway eap00627
Organism: Exiguobacterium alkaliphilum (Prokaryotes > Bacteria > Bacilli > Exiguobacterium)
Derived from the reference map by orthology, which does not show that the pathway is active here.
Class: Metabolism > Xenobiotics biodegradation and metabolism

Reactions
Benzoyl phosphate => Benzoate. Benzoyl phosphate + H2O <=> Benzoate + Orthophosphate (R01421, EC 3.6.1.7). Catalysed by acylphosphatase: KB235_06485.
Benzamide => Benzoate. Benzamide + H2O <=> Benzoate + Ammonia (R05590, EC 3.5.1.4). Catalysed by amidase: KB235_08675.
